Coenzyme A biosynthesis in Salinibacillus xinjiangensis

Class: Cofactor biosynthesis. Proteins placed by automatic annotation (unreviewed entries).

Sub-pathway: CoA from (R)-pantothenate
Step 1 of 5: pantothenate kinase (EC 2.7.1.33). Genes: coaA (GH754_09130, A0A6G1X6C6)
  (R)-pantothenate + ATP = (R)-4'-phosphopantothenate + ADP + H(+) [RHEA:16373]
Step 3 of 5: phosphopantothenoylcysteine decarboxylase (EC 4.1.1.36); phosphopantothenate--cysteine ligase (CTP) (EC 6.3.2.5). Genes: coaBC (GH754_03810, A0A6G1X390)
  N-[(R)-4-phosphopantothenoyl]-L-cysteine + H(+) = (R)-4'-phosphopantetheine + CO2 [RHEA:16793]
  (R)-4'-phosphopantothenate + L-cysteine + CTP = N-[(R)-4-phosphopantothenoyl]-L-cysteine + CMP + diphosphate + H(+) [RHEA:19397]
Step 4 of 5: pantetheine-phosphate adenylyltransferase (EC 2.7.7.3). Genes: coaD (GH754_04115, A0A6G1X3H8)
  (R)-4'-phosphopantetheine + ATP + H(+) = 3'-dephospho-CoA + diphosphate [RHEA:19801]
Step 5 of 5: dephospho-CoA kinase (EC 2.7.1.24). Genes: coaE (GH754_15385, A0A6G1XA56)
  3'-dephospho-CoA + ATP = ADP + CoA + H(+) [RHEA:18245]
